MapMan bin: Phytohormone action > signalling peptides > NCRP (non-cysteine-rich-peptide) category > DVL/ROT-peptide activity > DVL/RTFL-precursor polypeptide
Species: Setaria viridis
Database: MapMan bin assignment (PLAZA 5.0)
Identifier: 11.10.1.6.1
Parent bin: Phytohormone action > signalling peptides > NCRP (non-cysteine-rich-peptide) category > DVL/ROT-peptide activity

Genes assigned to this bin (24):
LOC117842845, LOC117848188, LOC117850131, LOC140222099, LOC140222692, LOC140222693, LOC140222965, Sevir.2G174100, Sevir.2G174200, Sevir.2G174600, Sevir.2G174701, Sevir.3G122100, Sevir.3G162200, Sevir.3G341400, Sevir.3G341500, Sevir.5G123500, Sevir.5G185300, Sevir.5G185600, Sevir.5G284400, Sevir.5G284500, Sevir.5G383400, Sevir.5G474500, Sevir.6G133300, Sevir.8G261100
